One subsystem of EMBL GEMs Pseudovibrio stylochi UST20140214 052, a genome-scale metabolic model of Pseudovibrio stylochi UST20140214 052: 30 reactions and 21 genes.
The model file names no subsystems; reactions are grouped by the subsystem or pathway that their identifiers have in BiGG, VMH, KEGG or MetaCyc, so a group may be only a fragment of its pathway.

- Calcium [cytosol] + H+ [periplasm] -> H+ [cytosol] + Calcium [periplasm]. Calcium (Ca+2) transport out via proton antiport (periplasm), encoded by WP_082735570.1.
- Calcium [cytosol] + Sodium [periplasm] <-> Sodium [cytosol] + Calcium [periplasm]. Calcium / sodium antiporter (1:1), encoded by WP_068086519.1.
- H+ [cytosol] + 2 Chloride [periplasm] -> 2 Chloride [cytosol] + H+ [periplasm]. Chloride transport out via proton antiport (2:1) (periplasm), encoded by WP_068085905.1.
- Co2+ [cytosol] + H+ [periplasm] -> H+ [cytosol] + Co2+ [periplasm]. Cobalt (Co+2) transport out via proton antiport (periplasm), encoded by WP_068084284.1 or WP_068088145.1.
- Cu2+ [periplasm] -> Cu2+ [cytosol]. Copper transport in via permease (no H+), no gene assigned.
- Reduced FMN + Methanesulfonate + O2 -> Formaldehyde + FMN + H+ + H2O + Sulfite in the cytosol. FMNH2-dependent monooxygenase (methanesulfonate) (EC 1.14.14.5), no gene assigned.
- ATP [cytosol] + H2O [cytosol] + Fe3+ [periplasm] -> ADP [cytosol] + Fe3+ [cytosol] + H+ [cytosol] + Phosphate [cytosol]. Iron (III) transport via ABC system (periplasm to cytoplasm) (EC 3.6.3.30), encoded by WP_068081656.1 and WP_068088008.1 and WP_082735825.1.
- ATP [cytosol] + H2O [cytosol] + Fe-enterobactin [periplasm] -> ADP [cytosol] + Fe-enterobactin [cytosol] + H+ [cytosol] + Phosphate [cytosol]. Fe-enterobactin transport via ABC system (periplasm) (EC 3.6.3.34), no gene assigned.
- Flavin adenine dinucleotide reduced + 2 Fe-enterobactin -> 2 Enterochelin + Flavin adenine dinucleotide oxidized + 2 Fe2+ + 2 H+ in the cytosol. Fe-enterobactin reduction (Fe(III)-unloading), no gene assigned.
- Fe2+ [cytosol] + H+ [periplasm] -> H+ [cytosol] + Fe2+ [periplasm]. Iron (Fe+2) transport out via proton antiport (periplasm), encoded by WP_068084284.1.
- ATP [cytosol] + H2O [cytosol] + Fe2+ [periplasm] -> ADP [cytosol] + Fe2+ [cytosol] + H+ [cytosol] + Phosphate [cytosol]. Iron (II) transport via ABC system (periplasm), encoded by WP_068089287.1 or WP_082735566.1.
- Fe2+ [periplasm] + H+ [periplasm] -> Fe2+ [cytosol] + H+ [cytosol]. Iron (II) transport in via proton symport (periplasm), encoded by WP_068083648.1.
- Enterochelin [periplasm] + H+ [periplasm] -> H+ [cytosol] + Enterochelin [extracellular space]. Enterochelin transport (secretion periplasm), encoded by WP_068082610.1.
- ATP [cytosol] + H2O [cytosol] + Magnesium [periplasm] -> ADP [cytosol] + H+ [cytosol] + Magnesium [cytosol] + Phosphate [cytosol]. Magnesium (Mg+2) ABC transporter (ubtake, periplasm) (EC 3.6.3.2), encoded by WP_068082465.1.
- Mn2+ [cytosol] + H+ [periplasm] -> H+ [cytosol] + Mn2+ [periplasm]. Manganese (Mn+2) transport out via proton antiport (periplasm), encoded by WP_068084284.1 or WP_068088145.1.
- ATP [cytosol] + H2O [cytosol] + Molybdate [periplasm] -> ADP [cytosol] + H+ [cytosol] + Molybdate [cytosol] + Phosphate [cytosol]. Molybdate transport via ABC system (periplasm) (EC 3.6.3.29), no gene assigned.
- Sodium [cytosol] + H+ [periplasm] -> H+ [cytosol] + Sodium [periplasm]. Sodium transport out via proton antiport (cytoplasm to periplasm), encoded by WP_068086301.1 or WP_082735570.1.
- Ammonium [periplasm] <-> Ammonium [cytosol]. Ammonia reversible transport (periplasm), spontaneous (no gene).
- Nickel [cytosol] + H+ [periplasm] -> H+ [cytosol] + Nickel [periplasm]. Nickle (Ni+2) transport out via proton antiport (periplasm), encoded by WP_068084284.1 or WP_068088145.1.
- H+ [periplasm] + Nitrite [periplasm] <-> H+ [cytosol] + Nitrite [cytosol]. Nitrite transport in via proton symport, reversible (periplasm), no gene assigned.
- ATP [cytosol] + H2O [cytosol] + Salmochelin-S4-Fe-III [periplasm] -> ADP [cytosol] + H+ [cytosol] + Phosphate [cytosol] + Salmochelin-S4-Fe-III [cytosol]. Salmochelin S4 Fe III transport via ABC system periplasm, no gene assigned.
- Flavin adenine dinucleotide reduced + 2 Salmochelin-S4-Fe-III -> Flavin adenine dinucleotide oxidized + 2 Fe2+ + 2 H+ + 2 Salmochelin-S4 in the cytosol. Salmochelin S4 Fe III reduction Fe III unloading, no gene assigned.
- H+ [periplasm] + Salmochelin-S4 [periplasm] -> H+ [cytosol] + Salmochelin-S4 [extracellular space]. Salmochelin S4 transport secretion periplasm, no gene assigned.
- ATP [cytosol] + H2O [cytosol] + Sulfate [periplasm] -> ADP [cytosol] + H+ [cytosol] + Phosphate [cytosol] + Sulfate [cytosol]. Sulfate transport via ABC system (periplasm) (EC 3.6.3.25), no gene assigned.
- Cadmium [cytosol] + H+ [periplasm] -> H+ [cytosol] + Cadmium [periplasm]. Cadmium (Cd+2) transport out via proton antiport (periplasm), encoded by WP_068084284.1 or WP_068088145.1.
- Cadmium [periplasm] -> Cadmium [cytosol]. Cadmium (+2) transport in via permease (no H+), no gene assigned.
- H+ [periplasm] + Potassium [periplasm] -> H+ [cytosol] + Potassium [cytosol]. Potassium transport in via proton symport (periplasm), encoded by WP_068083591.1 or WP_068089354.1 or (WP_068086386.1 and WP_068089354.1).
- Potassium [cytosol] + H+ [periplasm] -> H+ [cytosol] + Potassium [periplasm]. Potassium transport out via proton antiport (periplasm), encoded by WP_068080946.1 or WP_068086301.1 or WP_082735570.1.
- Zinc [cytosol] + H+ [periplasm] -> H+ [cytosol] + Zinc [periplasm]. Zinc (Zn+2) transport out via proton antiport (periplasm), encoded by WP_068084284.1 or WP_068088145.1.
- ATP [cytosol] + H2O [cytosol] + Zinc [periplasm] -> ADP [cytosol] + H+ [cytosol] + Phosphate [cytosol] + Zinc [cytosol]. Zinc (Zn+2) transport via ABC system (periplasm) (EC 3.6.3.5), encoded by WP_068087536.1 and WP_068088719.1 and WP_068088761.1.

Subsystem: Inorganic Ion Transport and Metabolism